MapMan bin: Protein biosynthesis > ribosome biogenesis > large ribosomal subunit (LSU) > LSU processome > pre-60S ribosomal subunit nuclear assembly > regulatory GTPase (NOG1)
Species: Durio zibethinus
Database: MapMan bin assignment (PLAZA 5.0)
Identifier: 17.1.2.2.1.14
Parent bin: Protein biosynthesis > ribosome biogenesis > large ribosomal subunit (LSU) > LSU processome > pre-60S ribosomal subunit nuclear assembly

Genes assigned to this bin (2):
- Duzib170G0594
- Duzib168G1518
